Organism: Peptoclostridium litorale DSM 5388. Proteins placed by automatic annotation (unreviewed entries).

Sub-pathway: IMP from hypoxanthine
Step 1 of 1: hypoxanthine phosphoribosyltransferase (EC 2.4.2.8). Genes: hpt (CLIT_5c01410, A0A069RGI5)
  IMP + diphosphate = hypoxanthine + 5-phospho-alpha-D-ribose 1-diphosphate [RHEA:17973]
  GMP + diphosphate = guanine + 5-phospho-alpha-D-ribose 1-diphosphate [RHEA:25424]
Step 1 of 1: hypoxanthine phosphoribosyltransferase (EC 2.4.2.8). Genes: hpt (CLIT_10c00350, A0A069RA01)
  GMP + diphosphate = guanine + 5-phospho-alpha-D-ribose 1-diphosphate [RHEA:25424]
  IMP + diphosphate = hypoxanthine + 5-phospho-alpha-D-ribose 1-diphosphate [RHEA:17973]

Pathway: IMP biosynthesis via salvage pathway (purine metabolism) in Peptoclostridium litorale DSM 5388.
